Organism: Metschnikowia aff. pulcherrima. Proteins placed by automatic annotation (unreviewed entries).

Sub-pathway: 5-aminolevulinate from glycine
Step 1 of 1: 5-aminolevulinate synthase (EC 2.3.1.37). Genes: MPUL0D02290 (METSCH_D02290, A0A4P6XS24)
  succinyl-CoA + glycine + H(+) = 5-aminolevulinate + CO2 + CoA [RHEA:12921]

Sub-pathway: coproporphyrinogen-III from 5-aminolevulinate
Step 1 of 4: porphobilinogen synthase (EC 4.2.1.24). Genes: MPUL0C06790 (METSCH_C06790, A0A4P6XN24)
  2 5-aminolevulinate = porphobilinogen + 2 H2O + H(+) [RHEA:24064]

Sub-pathway: protoporphyrin-IX from protoporphyrinogen-IX
Step 1 of 1: protoporphyrinogen oxidase (EC 1.3.3.4). Genes: MPUL0C07570 (METSCH_C07570, A0A4P6XR28)
  protoporphyrinogen IX + 3 O2 = protoporphyrin IX + 3 H2O2 [RHEA:25576]

Not placed at a step:
Other members. Genes: MPUL0A13330 (METSCH_A13330, A0A4P6XHE1), MPUL0B04100 (METSCH_B04100, A0A4P6XJ62), MPUL0C09200 (METSCH_C09200, A0A4P6XPM0)

Pathway: protoporphyrin-IX biosynthesis (porphyrin-containing compound metabolism) in Metschnikowia aff. pulcherrima.
